Organism: Trochodendron aralioides
Source: MapMan bin assignment (PLAZA 5.0)

Genes assigned to this bin (1):
- TAR369G0512

MapMan bin: Protein biosynthesis > ribosome biogenesis > rRNA biosynthesis > post-transcriptional rRNA modification > pseudouridylation > H/ACA small nucleolar ribonucleoprotein (snoRNP) rRNA pseudouridylation complex > core component Gar1
Identifier: 17.1.1.2.2.1.2
Parent bin: Protein biosynthesis > ribosome biogenesis > rRNA biosynthesis > post-transcriptional rRNA modification > pseudouridylation > H/ACA small nucleolar ribonucleoprotein (snoRNP) rRNA pseudouridylation complex
